Organism: Cardamine hirsuta
Source: MapMan bin assignment (PLAZA 5.0)

Genes assigned to this bin (1):
- CARHR093650

MapMan bin: Nutrient uptake > metal homeostasis > iron > regulation > iron-binding sensor (HRZ/BRUTUS)
Identifier: 25.4.2.1.1
Parent bin: Nutrient uptake > metal homeostasis > iron > regulation
